Trichothecene biosynthesis in Trichoderma gamsii

Class: Sesquiterpene biosynthesis. Proteins placed by automatic annotation (unreviewed entries).

Member: trichodiene synthase (EC 4.2.3.6). Genes: TGAM01_v209595 (A0A2P4ZB92)
  (2E,6E)-farnesyl diphosphate = trichodiene + diphosphate [RHEA:12052]
